Plekhs1
Organism: Mus musculus (translated from human by orthology)
Identifier: Q8BW88
Protein name: Pleckstrin homology domain-containing family S member 1

Regulation collected from pathway and interaction resources:
Foxp3 (Forkhead box protein P3) regulates transcription of Plekhs1 [HTRIdb; PMID 20554955]